Organism: Solanum tuberosum
Source: MapMan bin assignment (Mercator4 v7, UniTato)

Genes assigned to this bin (3):
- Soltu.DM.04G002430
- Soltu.DM.04G035050
- Soltu.DM.12G005440

MapMan bin: Cell wall organisation > cell wall proteins > hydroxyproline-rich glycoprotein activities > extensin activities > extensin glycosylation > beta-1,2-arabinosyltransferase *(RRA)
Identifier: 21.4.1.3.3.3
Parent bin: Cell wall organisation > cell wall proteins > hydroxyproline-rich glycoprotein activities > extensin activities > extensin glycosylation
